MapMan bin: RNA processing > RNA surveillance > exosome complex > associated co-factor activities > Nuclear Exosome Targeting (NEXT) activation complex > component ZCCHC8
Species: Oryza sativa Kitaake
Database: MapMan bin assignment (PLAZA 5.0)
Identifier: 16.4.1.2.3.3
Parent bin: RNA processing > RNA surveillance > exosome complex > associated co-factor activities > Nuclear Exosome Targeting (NEXT) activation complex

Genes assigned to this bin (1):
- OsKitaake06g163400
